Riboflavin biosynthesis in Melaminivora suipulveris

Class: Cofactor biosynthesis. Proteins placed by automatic annotation (unreviewed entries).

Sub-pathway: 2-hydroxy-3-oxobutyl phosphate from D-ribulose 5-phosphate
Step 1 of 1: 3,4-dihydroxy-2-butanone-4-phosphate synthase (EC 4.1.99.12). Genes: ribB (C6568_15405, A0A2R3QFD1)
  D-ribulose 5-phosphate = (2S)-2-hydroxy-3-oxobutyl phosphate + formate + H(+) [RHEA:18457]

Sub-pathway: 5-amino-6-(D-ribitylamino)uracil from GTP
Step 2 of 4: diaminohydroxyphosphoribosylaminopyrimidine deaminase (EC 3.5.4.26); 5-amino-6-(5-phosphoribosylamino)uracil reductase (EC 1.1.1.193). Genes: ribD (C6568_02740, A0A2R3QGS1)
  2,5-diamino-6-hydroxy-4-(5-phosphoribosylamino)-pyrimidine + H2O + H(+) = 5-amino-6-(5-phospho-D-ribosylamino)uracil + NH4(+) [RHEA:21868]
  5-amino-6-(5-phospho-D-ribitylamino)uracil + NADP(+) = 5-amino-6-(5-phospho-D-ribosylamino)uracil + NADPH + H(+) [RHEA:17845]

Sub-pathway: riboflavin from 2-hydroxy-3-oxobutyl phosphate and 5-amino-6-(D-ribitylamino)uracil
Step 1 of 2: 6,7-dimethyl-8-ribityllumazine synthase (EC 2.5.1.78). Genes: ribH (C6568_15400, A0A2R3QFD8)
  (2S)-2-hydroxy-3-oxobutyl phosphate + 5-amino-6-(D-ribitylamino)uracil = 6,7-dimethyl-8-(1-D-ribityl)lumazine + phosphate + 2 H2O + H(+) [RHEA:26152]
